Pathway: Fructose and mannose metabolism - Burkholderia thailandensis E254
KEGG pathway bthe00051
Organism: Burkholderia thailandensis E254 (Prokaryotes > Bacteria > Betaproteobacteria > Burkholderia)
Derived from the reference map by orthology, which does not show that the pathway is active here.
Class: Metabolism > Carbohydrate metabolism

[GDP-Man biosynthesis, Fru-6P => GDP-Man (module M01000, complete in this genome)]
Step 1: D-Fructose 6-phosphate <=> D-Mannose 6-phosphate. D-Mannose 6-phosphate <=> D-Fructose 6-phosphate (R00772, EC 5.3.1.8). Catalysed by mannose-1-phosphate guanylyltransferase / mannose-6-phosphate isomerase: BTN_1535, BTN_372, BTN_5324.
Step 2: D-Mannose 6-phosphate <=> D-Mannose 1-phosphate (R01818, EC 5.4.2.8). Catalysed by phosphomannomutase / phosphoglucomutase: BTN_225.
Step 3: D-Mannose 1-phosphate => GDP-mannose. GTP + D-Mannose 1-phosphate <=> Diphosphate + GDP-mannose (R00885, EC 2.7.7.13). Catalysed by mannose-1-phosphate guanylyltransferase / mannose-6-phosphate isomerase: BTN_1535, BTN_372, BTN_5324.

[GDP-6-deoxy-Tal biosynthesis, GDP-Man => GDP-6-deoxy-Tal (module M01019, complete in this genome)]
Step 1: GDP-mannose => GDP-4-dehydro-6-deoxy-D-mannose. GDP-mannose <=> GDP-4-dehydro-6-deoxy-D-mannose + H2O (R00888, EC 4.2.1.47). Catalysed by GDPmannose 4,6-dehydratase: gmd (BTN_365), gmd (BTN_5469).
Step 2: GDP-4-dehydro-6-deoxy-D-mannose => GDP-6-deoxy-D-talose. GDP-6-deoxy-D-talose + NAD+ <=> GDP-4-dehydro-6-deoxy-D-mannose + NADH + H+ (R03396, EC 1.1.1.135). Catalysed by GDP-6-deoxy-D-talose 4-dehydrogenase: BTN_364, BTN_5467. Alternatively: GDP-6-deoxy-D-talose + NADP+ <=> GDP-4-dehydro-6-deoxy-D-mannose + NADPH + H+ (R03398, EC 1.1.1.135). Catalysed by GDP-6-deoxy-D-talose 4-dehydrogenase: BTN_364, BTN_5467.

[Further reactions]
  D-Fructose => D-Fructose 6-phosphate. ATP + D-Fructose <=> ADP + D-Fructose 6-phosphate (R00760, EC 2.7.1.4). Catalysed by fructokinase: BTN_1312, BTN_1701.
  D-Fructose 6-phosphate => D-Fructose 1,6-bisphosphate. ATP + D-Fructose 6-phosphate <=> ADP + D-Fructose 1,6-bisphosphate (R00756, EC 2.7.1.11). Catalysed by 6-phosphofructokinase 2: BTN_5198.
  D-Fructose 1,6-bisphosphate => D-Fructose 6-phosphate. D-Fructose 1,6-bisphosphate + H2O <=> D-Fructose 6-phosphate + Orthophosphate (R00762, EC 3.1.3.11). Catalysed by fructose-1,6-bisphosphatase I: BTN_111.
  D-Fructose 1,6-bisphosphate <=> D-Glyceraldehyde 3-phosphate. D-Fructose 1,6-bisphosphate <=> Glycerone phosphate + D-Glyceraldehyde 3-phosphate (R01068, EC 4.1.2.13). Catalysed by fructose-bisphosphate aldolase, class II: fba (BTN_1673).
  D-Glyceraldehyde 3-phosphate <=> Glycerone phosphate (R01015, EC 5.3.1.1). Catalysed by triosephosphate isomerase (TIM): tpiA (BTN_2070).
  D-Fructose 1-phosphate <=> Glycerone phosphate + D-Glyceraldehyde (R02568, EC 4.1.2.13). Catalysed by fructose-bisphosphate aldolase, class II: fba.
  D-Fructose 1-phosphate => D-Fructose 1,6-bisphosphate. ATP + D-Fructose 1-phosphate <=> ADP + D-Fructose 1,6-bisphosphate (R13203, EC 2.7.1.56). Catalysed by 1-phosphofructokinase: BTN_5680.
  D-Fructose => D-Fructose 1-phosphate. Protein N(pi)-phospho-L-histidine + D-Fructose <=> Protein histidine + D-Fructose 1-phosphate (R03232, EC 2.7.1.202). Catalysed by fructose PTS system EIIBC or EIIC component: fruA (BTN_5681).
  D-Mannose => D-Mannose 6-phosphate. Protein N(pi)-phospho-L-histidine + D-Mannose <=> Protein histidine + D-Mannose 6-phosphate (R02630, EC 2.7.1.191). Catalysed by mannose PTS system EIIA component: BTN_1423.
  Fructan => D-Fructose. Fructan(n+1) + H2O <=> D-Fructose + Fructan(n) (R00879, EC 3.2.1.80). Catalysed by fructan beta-fructosidase: BTN_4282.
  2,4-Diketo-3-deoxy-L-fuconate => (S)-Lactate. 2,4-Diketo-3-deoxy-L-fuconate + H2O <=> (S)-Lactate + Pyruvate (R10691, EC 3.7.1.26). Catalysed by 2,4-didehydro-3-deoxy-L-rhamnonate hydrolase: BTN_4015.
  L-Sorbose => D-Sorbitol. D-Sorbitol + FAD <=> FADH2 + L-Sorbose (R02925, EC 1.1.99.21). Catalysed by D-sorbitol/glycerol dehydrogenase (acceptor) large subunit: polS (BTN_1700).
  D-Sorbitol <=> D-Fructose. D-Sorbitol + NAD+ <=> D-Fructose + NADH + H+ (R00875, EC 1.1.1.-). Catalysed by galactitol 2-dehydrogenase / sorbitol dehydrogenase: polS.
  alpha-D-Glucose <=> D-Fructose (R00878, EC 5.3.1.5). Catalysed by xylose isomerase: xylA (BTN_2747).
  L-Fuculose 1-phosphate => (S)-Lactaldehyde + Glycerone phosphate. L-Fuculose 1-phosphate <=> Glycerone phosphate + (S)-Lactaldehyde (R02262, EC 4.1.2.17). Catalysed by L-fuculose-phosphate aldolase: BTN_1810.
  L-Fucono-1,5-lactone => L-Fuconate. L-Fucono-1,5-lactone + H2O <=> L-Fuconate (R10689, EC 3.1.1.120). Catalysed by L-fucono-1,5-lactonase: BTN_4017.
  2-Dehydro-3-deoxy-L-fuconate => 2,4-Diketo-3-deoxy-L-fuconate. 2-Dehydro-3-deoxy-L-fuconate + NAD+ <=> 2,4-Diketo-3-deoxy-L-fuconate + NADH + H+ (R10690, EC 1.1.1.434). Catalysed by 2-dehydro-3-deoxy-L-fuconate 4-dehydrogenase: BTN_4016.
  beta-L-Fucopyranose => L-Fucono-1,5-lactone. beta-L-Fucopyranose + NADP+ <=> L-Fucono-1,5-lactone + NADPH + H+ (R13105, EC 1.1.1.435). Catalysed by L-fucose dehydrogenase: BTN_4014.
  Mannitol <=> D-Fructose. Mannitol + NAD+ <=> D-Fructose + NADH + H+ (R00868, EC 1.1.1.11). Catalysed by D-arabinitol 4-dehydrogenase: BTN_1711.

[Modules complete in this genome]
  GDP-Man biosynthesis, Fru-6P => GDP-Man (M01000)
  GDP-6-deoxy-Tal biosynthesis, GDP-Man => GDP-6-deoxy-Tal (M01019)
